# Amino acid metabolism > aspartate group amino acid biosynthesis > aspartate-derived amino acids > isoleucine > acetolactate synthase complex > regulatory subunit

Organism: Spirodela polyrhiza
Source: MapMan bin assignment (MapMan store resource 545)

Genes assigned to this bin (1):
- spipo4g0084900

Identifier: 4.2.2.8.3.2
Parent bin: Amino acid metabolism > aspartate group amino acid biosynthesis > aspartate-derived amino acids > isoleucine > acetolactate synthase complex
